Target: SLC28A3
Organism: Homo sapiens
Evidence: text mining, prediction, high-throughput screens or automatic expansion of pathway diagrams; not curated as such by hand
Identifier: Q9HAS3
Protein name: Solute carrier family 28 member 3

Text-mined or predicted regulation:
Transcription factors without a cited paper, each regulates transcription of SLC28A3: CEBPA, CTCF, FOS, PRDM14, RUNX1, STAT1, TP53 [PAZAR, DoRothEA confidence D]; ESR1 [HOCOMOCO, JASPAR, PAZAR, DoRothEA confidence C]; FOXA1, TFAP2C [ARACNe-GTEx, PAZAR, DoRothEA confidence D]; NCOA3 [ReMap, DoRothEA confidence D]